Sulfur metabolism - Dermatophagoides farinae (American house dust mite)
KEGG pathway dfr00920
Organism: Dermatophagoides farinae (American house dust mite) (Eukaryotes > Animals > other Arthropods > Chelicerates)
The steps and any description are KEGG's general ones. This genome's genes are matched to them by orthology.
Only part of this genome's gene assignments is listed here.
Class: Metabolism > Energy metabolism

[Reactions]
  Sulfate <=> Adenylyl sulfate. ATP + Sulfate <=> Diphosphate + Adenylyl sulfate (R00529, EC 2.7.7.4). Catalysed by 3'-phosphoadenosine 5'-phosphosulfate synthase: Papss (124495443).
  Adenylyl sulfate => 3'-Phosphoadenylyl sulfate. ATP + Adenylyl sulfate <=> ADP + 3'-Phosphoadenylyl sulfate (R00509, EC 2.7.1.25). Catalysed by 3'-phosphoadenosine 5'-phosphosulfate synthase: Papss.
  3'-Phosphoadenylyl sulfate => Adenylyl sulfate. 3'-Phosphoadenylyl sulfate + H2O <=> Adenylyl sulfate + Orthophosphate (R00508, EC 3.1.3.7). Catalysed by 3'(2'), 5'-bisphosphate nucleotidase: 124499825; Golgi-resident PAP phosphatase: 124498897.
  Sulfite => Sulfate. Sulfite + Oxygen + H2O <=> Sulfate + Hydrogen peroxide (R00533, EC 1.8.3.1). Catalysed by sulfite oxidase: shop (124499875).
  Hydrogen sulfide => S-Sulfanylglutathione. Hydrogen sulfide + Glutathione + Quinone <=> S-Sulfanylglutathione + Hydroquinone (R11929, EC 1.8.5.8). Catalysed by eukaryotic sulfide quinone oxidoreductase: Sqor (124497067).
  S-Sulfanylglutathione => Sulfite. S-Sulfanylglutathione + Oxygen + H2O <=> Glutathione + Sulfite (R08678, EC 1.13.11.18). Catalysed by sulfur dioxygenase: 124494485.
  Methanethiol => Hydrogen sulfide. Methanethiol + Oxygen + H2O <=> Hydrogen sulfide + Formaldehyde + Hydrogen peroxide (R01851, EC 1.8.3.4). Catalysed by methanethiol oxidase: 124490420.
